Organism: Homo sapiens

Components:
1. AP4M1 (AP-4 complex subunit mu-1, UniProt O00189)
2. CLEC4G (C-type lectin domain family 4 member G, UniProt Q6UXB4)
3. TEPSIN (AP-4 complex accessory subunit Tepsin, UniProt Q96N21)
4. DISC1 (Disrupted in schizophrenia 1 protein, UniProt Q9NRI5)
5. AP4E1 (AP-4 complex subunit epsilon-1, UniProt Q9UPM8)
6. AP4S1 (AP-4 complex subunit sigma-1, UniProt Q9Y587)
7. AP4B1 (AP-4 complex subunit beta-1, UniProt Q9Y6B7)

hu.MAP: huMAP3_09871.1
Evidence: machine learning method evidence used in automatic assertion (ECO:0008004)

Complex: Predicted complex AP4B1-AP4E1-AP4M1-AP4S1 and others
Complex Portal accession: CPX-20290